# Sphingolipid metabolism - Nocardioides jishulii
KEGG pathway noi00600
Organism: Nocardioides jishulii (Prokaryotes > Bacteria > Actinomycetota > Nocardioides)
The steps and any description are KEGG's general ones. This genome's genes are matched to them by orthology.
Only part of this genome's gene assignments is listed here.
Class: Metabolism > Lipid metabolism

[Reactions]
- N-Acylsphingosine => Sphingosine. N-Acylsphingosine + H2O <=> Fatty acid + Sphingosine (R01494, EC 3.5.1.23). Catalysed by neutral ceramidase: FCL41_03095.
- Sphingosine 1-phosphate => Ethanolamine phosphate. Sphingosine 1-phosphate <=> Ethanolamine phosphate + Hexadecenal (R06516, EC 4.1.2.27). Catalysed by sphinganine-1-phosphate aldolase: FCL41_13730.
- Dihydroceramide => Sphinganine. Dihydroceramide + H2O <=> Fatty acid + Sphinganine (R06518, EC 3.5.1.23). Catalysed by neutral ceramidase: FCL41_03095.
- Sphinganine 1-phosphate => Ethanolamine phosphate. Sphinganine 1-phosphate <=> Ethanolamine phosphate + Hexadecanal (R02464, EC 4.1.2.27). Catalysed by sphinganine-1-phosphate aldolase: FCL41_13730.
- Phytoceramide => Phytosphingosine. Phytoceramide + H2O <=> Fatty acid + Phytosphingosine (R06528, EC 3.5.1.23). Catalysed by neutral ceramidase: FCL41_03095.
